Organism: Homo sapiens
Evidence: text mining, prediction, high-throughput screens or automatic expansion of pathway diagrams; not curated as such by hand

Text-mined or predicted regulation:
1. Transcription factors without a cited paper, each regulates transcription of [this gene product]: CTCF, E2F1, EGR1, FOXA1, GATA3, PRDM14, STAT1, TFAP2C [PAZAR, DoRothEA confidence D]; MBD2 [ReMap, DoRothEA confidence D]

Target: FAM181B
Identifier: A6NEQ2
Protein name: Protein FAM181B